Proteasomal Pup-dependent pathway in Actinopolyspora biskrensis

Class: Protein degradation. Proteins placed by automatic annotation (unreviewed entries).

Other members. Genes: prcA (FHR84_000408, A0A852YP89), FHR84_001128 (A0A852YRF2), pup (FHR84_000406, A0A852YTP0), pafA (FHR84_000409, A0A852YW37), prcB (FHR84_000407, A0A852Z4A7)
